Protein biosynthesis > ribosome biogenesis > rRNA biosynthesis > post-transcriptional rRNA modification > pseudouridylation > rRNA pseudouridine synthase (RsuA)
Aquilegia oxysepala, MapMan bin assignment (PLAZA 5.0)

Identifier: 17.1.1.2.2.2
Parent bin: Protein biosynthesis > ribosome biogenesis > rRNA biosynthesis > post-transcriptional rRNA modification > pseudouridylation

Genes assigned to this bin (1):
- Aqoxy1G01144
